MapMan bin: misc > glutathione S transferases
Species: Eucalyptus grandis
Database: MapMan bin assignment (MapMan 3, Phytozome 201)
Identifier: 26.9
Parent bin: misc

Genes assigned to this bin (117):
EUGRSUZ_A01199, EUGRSUZ_A01203, EUGRSUZ_B00498, EUGRSUZ_B00500, EUGRSUZ_B02072, EUGRSUZ_D00022, EUGRSUZ_D00023, EUGRSUZ_D01023, EUGRSUZ_F00394, EUGRSUZ_F00396, EUGRSUZ_F01425, EUGRSUZ_F01428, EUGRSUZ_F01431, EUGRSUZ_F01433, EUGRSUZ_F01434, EUGRSUZ_G02603, EUGRSUZ_H01167, EUGRSUZ_H01175, EUGRSUZ_K02251, EUGRSUZ_K03021, EUGRSUZ_K03024, EUGRSUZ_K03027, EUGRSUZ_K03030, EUGRSUZ_K03036, EUGRSUZ_L01482,
EUGRSUZ_L01827, EUGRSUZ_L01849, EUGRSUZ_L01850, EUGRSUZ_L02330, EUGRSUZ_L02535, EUGRSUZ_L02988, EUGRSUZ_L03520, LOC104414183, LOC104414194, LOC104414195, LOC104414197, LOC104415131, LOC104416097, LOC104417039, LOC104417040, LOC104417511, LOC104419705, LOC104419713, LOC104419722, LOC104421407, LOC104421831, LOC104421947, LOC104425056, LOC104425057, LOC104425058,
LOC104425060, LOC104425061, LOC104425062, LOC104425063, LOC104425234, LOC104425384, LOC104425385, LOC104425386, LOC104425387, LOC104425388, LOC104425815, LOC104426411, LOC104426412, LOC104426416, LOC104426417, LOC104426418, LOC104426419, LOC104426520, LOC104426521, LOC104426738, LOC104427318, LOC104427977, LOC104429546, LOC104429667, LOC104430006,
LOC104430041, LOC104432947, LOC104433115, LOC104433117, LOC104433118, LOC104433119, LOC104433630, LOC104433632, LOC104434340, LOC104434999, LOC104435842, LOC104435964, LOC104435983, LOC104436010, LOC104436032, LOC104441312, LOC104441761, LOC104442239, LOC104444072, LOC104448004, LOC104448642, LOC104448645, LOC104448647, LOC104448649, LOC104448653,
LOC104449769, LOC104454029, LOC104454030, LOC104456066, LOC104456096, LOC104456097, LOC104456797, LOC104456798, LOC104456799, LOC104456801, LOC104456802, LOC104456805, LOC104457206, LOC104457348, LOC108953811, XM_030643584.1, XM_030650986.1
